Maturation

Organism: Corchorus capsularis
Source: Plant Reactome R-CCP-9675782

Inferred computationally, by protein orthology, from the curated rice pathway; names of forms and residue numbers follow that pathway's proteins.

Parent pathway: Synthesis of DNA

Steps (the source gives no order):

(1) Removal of remaining Flap
Processive complex:Okazaki fragment:Remaining flap => Processive complex:nicked DNA from adjacent Okazaki fragments
Compartment: nucleoplasm
Catalysed by: CCACVL1_23571, 5'-flap endonuclease activity
Where:
  Processive complex:Okazaki fragment:Remaining flap = complex of Okazaki fragment, Remaining Flap, origin of replication, PCNA homotrimer, DNA polymerase delta tetramer
  PCNA homotrimer = complex of 3 CCACVL1_09829
  DNA polymerase delta tetramer = complex of CCACVL1_12860, CCACVL1_22529, Ghost homologue of POLD3, Ghost homologue of POLD4
  Processive complex:nicked DNA from adjacent Okazaki fragments = complex of origin of replication, PCNA homotrimer, DNA polymerase delta tetramer, Okazaki fragment minus Flap

(2) Joining of adjacent Okazaki fragments
Okazaki fragment => ligated okazaki fragment
Compartment: nucleoplasm
Catalysed by: CCACVL1_11718, DNA ligase activity (EC 6.5.1)

Genes (5): CCACVL1_09829, CCACVL1_11718, CCACVL1_12860, CCACVL1_22529, CCACVL1_23571